Organism: Liquorilactobacillus nagelii. Proteins placed by automatic annotation (unreviewed entries).

Other members. Genes: lspA (BSQ50_04295, A0A3S6QVS9)

Pathway: lipoprotein biosynthesis (signal peptide cleavage) (protein modification) in Liquorilactobacillus nagelii.
